Organism: Chondrus crispus
Source: MapMan bin assignment (Mercator4 X4, Ensembl Plants 39)

Subgroup 1 (1):
CHC_T00008437001

MapMan bin: Photosynthesis > CAM/C4 photosynthesis > phosphoenolpyruvate (PEP) carboxylase activity
Identifier: 1.4.1
Parent bin: Photosynthesis > CAM/C4 photosynthesis
Child terms with annotated genes: Photosynthesis > CAM/C4 photosynthesis > phosphoenolpyruvate (PEP) carboxylase activity > PEP carboxylase (1)
